# O-Antigen repeat unit biosynthesis - Streptomyces alboflavus
KEGG pathway salf00542
Organism: Streptomyces alboflavus (Prokaryotes > Bacteria > Actinomycetota > Streptomyces)
Derived from the reference map by orthology, which does not show that the pathway is active here.
Class: Metabolism > Glycan biosynthesis and metabolism

Genes:
* wecA (SMD44_05910): transferase [K02851; EC 2.7.8.33, 2.7.8.35]
